Propanoate metabolism - Methanococcus voltae
KEGG pathway mvo00640
Organism: Methanococcus voltae (Prokaryotes > Archaea > Methanobacteriota > Methanococcus)
Projected from a reference pathway through KEGG orthologs, so not all of it need apply to this organism.
Class: Metabolism > Carbohydrate metabolism

Reactions
Propanoyl-CoA <=> Propionyladenylate. Propionyladenylate + CoA <=> AMP + Propanoyl-CoA (R00926, EC 6.2.1.1). Catalysed by acetyl-CoA synthetase: Mvol_0721.
Propionyladenylate <=> Propanoate. ATP + Propanoate <=> Diphosphate + Propionyladenylate (R01354, EC 6.2.1.1). Catalysed by acetyl-CoA synthetase: Mvol_0721.
Propanoate <=> Propanoyl-CoA. ATP + Propanoate + CoA <=> ADP + Orthophosphate + Propanoyl-CoA (R00920, EC 6.2.1.13). Catalysed by acetate---CoA ligase (ADP-forming): Mvol_1194.
Propanoyl-CoA => 2-Oxobutanoate. 2 Oxidized ferredoxin + 2-Oxobutanoate + CoA <=> 2 Reduced ferredoxin + Propanoyl-CoA + CO2 + 2 H+ (R01199, EC 1.2.7.1). Catalysed by pyruvate ferredoxin oxidoreductase alpha subunit: Mvol_1075; pyruvate ferredoxin oxidoreductase beta subunit: Mvol_1074; pyruvate ferredoxin oxidoreductase delta subunit: Mvol_1076; pyruvate ferredoxin oxidoreductase gamma subunit: Mvol_1077.
Enzyme N6-(dihydrolipoyl)lysine => Enzyme N6-(lipoyl)lysine. Enzyme N6-(dihydrolipoyl)lysine + NAD+ <=> Enzyme N6-(lipoyl)lysine + NADH + H+ (R07618, EC 1.8.1.4). Catalysed by dihydrolipoyl dehydrogenase: Mvol_0623.
Succinate <=> Succinyl-CoA. ATP + Succinate + CoA <=> ADP + Orthophosphate + Succinyl-CoA (R00405, EC 6.2.1.5). Catalysed by succinyl-CoA synthetase alpha subunit: Mvol_0421; succinyl-CoA synthetase beta subunit: Mvol_0930.

Compounds on the reference map, across all species
Acetyl-CoA; Succinate; Thiamin diphosphate; Malonyl-CoA; Succinyl-CoA; beta-Alanine; Propanoyl-CoA; 2-Oxobutanoate; Glycerone phosphate; Propanoate; (S)-Lactate; 3-Oxopropanoate; (S)-Lactaldehyde; Propanal; Acrylic acid; Methylglyoxal; Propane-1,2-diol; (S)-Methylmalonyl-CoA; Propynoate; Lactoyl-CoA; Propenoyl-CoA; 3-Hydroxypropanoate; (R)-Methylmalonyl-CoA; Methylmalonate; 2-Methylcitrate; beta-Alanyl-CoA; Propanoyl phosphate; (Z)-But-2-ene-1,2,3-tricarboxylate; (2S,3R)-3-Hydroxybutane-1,2,3-tricarboxylate; Hydroxyacetone; 3-Hydroxypropionyl-CoA; Propane-1-ol; Propionyladenylate; 2-Hydroxybutanoic acid; 3-Oxopropionyl-CoA; (S)-Methylmalonate semialdehyde; Enzyme N6-(lipoyl)lysine; Enzyme N6-(dihydrolipoyl)lysine; 2-(alpha-Hydroxypropyl)thiamine diphosphate; Enzyme N6-(S-propyldihydrolipoyl)lysine; 2-Methyl-trans-aconitate

Related pathways
Glycolysis / Gluconeogenesis; Citrate cycle (TCA cycle); Glycine, serine and threonine metabolism; Cysteine and methionine metabolism; Valine, leucine and isoleucine degradation; beta-Alanine metabolism; Pyruvate metabolism; C5-Branched dibasic acid metabolism; Pantothenate and CoA biosynthesis
